AGORA2 Fusobacterium nucleatum subsp vincentii 3 1 36A2: Vitamin B6 metabolism
Organism: Fusobacterium nucleatum subsp vincentii 3 1 36A2
4 reactions and 5 genes.

reaction | equation | compartment | EC | gene rule | PMID
E4PD: Erythrose 4-phosphate dehydrogenase | D-Erythrose 4-phosphate + H2O + NAD+ <-> 4-Phospho-D-erythronate + 2 H+ + NADH | cytosol | 1.2.1.72 | 469604.7.638.peg | -
PERD: Erythronate 4-phosphate (4per) dehydrogenase | 4-Phospho-D-erythronate + NAD+ <-> H+ + NADH + 2-Oxo-3-hydroxy-4-phosphobutanoate | cytosol | 1.1.1.290 | 469604.7.1361_4.peg or 469604.7.433_4.peg | -
PHTHRDH: NAD-dependent threonine 4-phosphate dehydrogenase | NAD+ + O-Phospho-4-hydroxy-L-threonine <-> 2-Amino-3-oxo-4-phosphonooxybutyrate + H+ + NADH | cytosol | 1.1.1.262 | 469604.7.1596_7.peg | -
PLPS: Pyridoxine biosynthesis glutamine amidotransferase | Glyceraldehyde 3-phosphate + L-glutamine + D-ribulose 5-phosphate(2-) -> L-glutamate + 3 H2O + H+ + phosphate + Pyridoxal 5-phosphate | cytosol | 2.4.2.- | 68766.4.peg.1811 | -

Genes: 469604.7.638.peg, 469604.7.1361_4.peg, 469604.7.433_4.peg, 469604.7.1596_7.peg, 68766.4.peg.1811